Organism: Salisediminibacterium halotolerans. Proteins placed by automatic annotation (unreviewed entries).

Sub-pathway: phosphatidylglycerol from CDP-diacylglycerol
Step 1 of 2: CDP-diacylglycerol--glycerol-3-phosphate 1-phosphatidyltransferase (EC 2.7.8.5). Genes: SAMN05444126_102192 (A0A1H9QC05)
  a CDP-1,2-diacyl-sn-glycerol + sn-glycerol 3-phosphate = a 1,2-diacyl-sn-glycero-3-phospho-(1'-sn-glycero-3'-phosphate) + CMP + H(+) [RHEA:12593]

Pathway: phosphatidylglycerol biosynthesis (phospholipid metabolism) in Salisediminibacterium halotolerans.
